Organism: Oryza sativa Japonica Group
Source: MapMan bin assignment (MapMan store resource 541)

Cysteine-type peptidase activities (49):
LOC4331955, LOC4330133, LOC4330866, LOC4337351, LOC4336523, LOC107277438, LOC4346976, LOC9267789, LOC4333706, LOC4337582, LOC4330517, LOC4328499, LOC4331282, LOC4335170, LOC4324982, LOC4329339, LOC_Os07g01800, LOC4330193, LOC4349227, LOC4325325, LOC4347462, LOC4339265, LOC4323845, LOC4331115, LOC4330484,
LOC_Os10g07420, LOC4341383, LOC_Os04g12660, LOC107280424, LOC4336575, LOC107275306, LOC4341303, LOC4344054, LOC4346292, LOC4351963, LOC112936019, LOC4335455, LOC9269065, LOC4333748, LOC4347102, LOC4343231, LOC4347180, LOC4350216, LOC4339804, LOC4337353, LOC4332921, LOC4348873, LOC4324683, LOC4339870

Serine-type peptidase activities (111):
- LOC9270258 (protease Do-like 2, chloroplastic)
- LOC107277922 (chaperone protein ClpC4, chloroplastic)
- LOC9266065 (serine carboxypeptidase-like 45)
- LOC4334896 (rhomboid-like protein 19)
- LOC4324053 (serine carboxypeptidase II-1)
- LOC4349148 (RHOMBOID-like protein 2)
- LOC4333085 (uncharacterized LOC4333085)
- p0c314|clpp_orysj
- LOC9269022 (clp protease adapter protein ClpF, chloroplastic)
- LOC4339792 (ATP-dependent Clp protease proteolytic subunit-related protein 1, chloroplastic)
- LOC9266864 (subtilisin-like protease SBT5.3)
- LOC4340589 (protease Do-like 9)
- LOC4349822 (uncharacterized LOC4349822)
- LOC4339651 (protease Do-like 1, chloroplastic)
- LOC4332219 (subtilisin-like protease SBT1.6)
- LOC9270304 (lon protease homolog, mitochondrial-like)
- LOC4341498 (subtilisin-like protease SBT5.3)
- LOC9266563 (RHOMBOID-like protein 1)
- LOC4331402 (RHOMBOID-like protein 2)
- LOC4330694 (protease Do-like 9)
- LOC4338806 (protease Do-like 10, mitochondrial)
- LOC4340344 (serine carboxypeptidase II-2)
- LOC4326840 (serine carboxypeptidase-like 26)
- LOC4332615 (ATP-dependent Clp protease proteolytic subunit 5, chloroplastic)
- LOC4330996 (serine carboxypeptidase 24)
- LOC4352801 (protease Do-like 5, chloroplastic)
- LOC4332601 (lon protease homolog, mitochondrial)
- LOC4347174 (subtilisin-like protease SBT1.8)
- LOC4337940 (uncharacterized LOC4337940)
- LOC4336706 (RHOMBOID-like protein 2)
- LOC4338128 (rhomboid-like protein 11, chloroplastic)
- LOC4339212 (glyoxysomal processing protease, glyoxysomal)
- LOC4341667 (lysosomal Pro-X carboxypeptidase)
- LOC_Os01g64860
- LOC4333592 (rhomboid-like protein 15)
- LOC4329191 (RHOMBOID-like protein 9, chloroplastic)
- LOC4349523 (ATP-dependent Clp protease proteolytic subunit 4, chloroplastic)
- LOC4325596 (subtilisin-like protease SBT2.2)
- LOC4347665 (subtilisin-like protease SBT3.6)
- LOC4338250 (serine carboxypeptidase 2)
- LOC4348543 (subtilisin-like protease SBT1.8)
- LOC4335700 (serine carboxypeptidase-like 45)
- LOC4341961 (subtilisin-like protease SBT2.6)
- LOC4330237 (tripeptidyl-peptidase 2-like)
- LOC4340224 (subtilisin-like protease SBT6.1)
- LOC9268615 (protease Do-like 8, chloroplastic)
- LOC4333413 (subtilisin-like protease SBT1.7)
- LOC9268919 (CO(2)-response secreted protease)
- LOC4324970 (RHOMBOID-like protein 13)
- LOC4344360 (probable glutamyl endopeptidase, chloroplastic)
- LOC9272724 (uncharacterized LOC9272724)
- LOC4332243 (ATP-dependent Clp protease ATP-binding subunit CLPT1, chloroplastic)
- LOC4334194 (subtilisin-like protease SBT1.7)
- LOC4344777 (clp protease adapter protein ClpF, chloroplastic)
- LOC4326839 (serine carboxypeptidase-like 26)
- LOC4332811 (ATP-dependent Clp protease proteolytic subunit-related protein 3, chloroplastic)
- LOC4343226 (serine carboxypeptidase-like)
- LOC4332877 (rhomboid-like protein 19)
- LOC4345734 (subtilisin-like protease SBT1.5)
- LOC_Os06g39712
- LOC4336727 (subtilisin-like protease SBT1.3)
- LOC4349093 (probable serine protease EDA2)
- LOC4330599 (serine protease SPPA, chloroplastic)
- LOC4338899 (subtilisin-like protease SBT3)
- LOC4339355 (uncharacterized LOC4339355)
- LOC4340225 (uncharacterized LOC4340225)
- LOC4324925 (subtilisin-like protease SBT3)
- LOC4331687 (subtilisin-like protease SBT3.18)
- LOC4340044 (ATP-dependent Clp protease proteolytic subunit-related protein 2, chloroplastic)
- LOC4346228 (RHOMBOID-like protein 2)
- LOC4324049 (ATP-dependent Clp protease proteolytic subunit 3, chloroplastic)
- LOC4332606 (probable glutamyl endopeptidase, chloroplastic)
- LOC4349092 (probable serine protease EDA2)
- LOC4330073 (serine carboxypeptidase-like 34)
- LOC4335702 (chaperone protein ClpC1, chloroplastic-like)
- LOC107276376 (subtilisin-like protease SBT5.3)
- LOC4347683 (lon protease homolog 2, peroxisomal-like)
- LOC4347244 (RHOMBOID-like protein 10, chloroplastic)
- LOC4323916 (subtilisin-like protease SBT5.6)
- LOC4344140 (rhomboid-like protein 19)
- LOC4327907 (rhomboid-like protein 14, mitochondrial)
- LOC4330916 (subtilisin-like protease SBT1.4)
- LOC4327407 (serine carboxypeptidase-like 27)
- LOC4329696 (CLP protease regulatory subunit CLPX1, mitochondrial)
- LOC4333096 (ATP-dependent Clp protease proteolytic subunit 6, chloroplastic)
- LOC4350066 (serine carboxypeptidase-like 42)
- LOC4350258 (chaperone protein ClpC3, chloroplastic-like)
- LOC4345646 (ATP-dependent Clp protease adapter protein CLPS1, chloroplastic)
- LOC4329520 (chaperone protein ClpD1, chloroplastic-like)
- LOC4327031 (RHOMBOID-like protein 12, mitochondrial)
- LOC4328060 (serine carboxypeptidase 3-like)
- LOC4350193 (putative protease Do-like 14)
- LOC4347634 (RHOMBOID-like protein 2)
- LOC4326264 (rhomboid-like protein 20)
- LOC4336553 (subtilisin-like protease SBT2.5)
- LOC4329067 (CLP protease regulatory subunit CLPX1, mitochondrial)
- LOC4326165 (uncharacterized LOC4326165)
- LOC4339305 (proline iminopeptidase)
- LOC_Os08g15270
- LOC4327551 (rhomboid-like protein 20)
- LOC107275854 (subtilisin-like protease SBT1.2)
- LOC4351828 (chaperone protein ClpC2, chloroplastic-like)
- LOC4351216 (RHOMBOID-like protein 2)
- LOC4339429 (CLP protease regulatory subunit CLPX1, mitochondrial)
- LOC4328633 (subtilisin-like protease SBT5.3)
- LOC4325498 (uncharacterized LOC4325498)
- LOC4337873 (serine carboxypeptidase-like 26)
- LOC9270589 (uncharacterized LOC9270589)
- LOC4325168 (ATP-dependent Clp protease proteolytic subunit-related protein 4, chloroplastic)
- LOC4324891 (CLP protease regulatory subunit CLPX1, mitochondrial)
- LOC4344152 (serine carboxypeptidase II-3)

Aspartic-type peptidase activities (129):
- LOC107275332 (aspartic proteinase nepenthesin-1)
- LOC107275337 (aspartyl protease family protein 2)
- LOC107275389 (aspartic proteinase nepenthesin-1)
- LOC107275397 (aspartic proteinase nepenthesin-1)
- LOC107275570 (aspartic proteinase nepenthesin-1)
- LOC107275578 (aspartic proteinase CDR1)
- LOC107275604 (aspartic proteinase nepenthesin-2)
- LOC107275688 (aspartic proteinase nepenthesin-1)
- LOC107275697 (aspartic proteinase nepenthesin-1)
- LOC107275730 (aspartic proteinase nepenthesin-1)
- LOC107275801 (probable aspartic proteinase GIP2)
- LOC107275802 (aspartic proteinase nepenthesin-1)
- LOC107275869 (aspartic proteinase nepenthesin-1)
- LOC107275923 (aspartyl protease family protein At5g10770)
- LOC107276109 (aspartic proteinase nepenthesin-2)
- LOC107276256 (aspartic proteinase nepenthesin-1)
- LOC107276470 (aspartic proteinase nepenthesin-1)
- LOC107276860 (aspartic proteinase nepenthesin-1)
- LOC107277751 (aspartyl protease AED1)
- LOC107278149 (aspartic proteinase nepenthesin-1)
- LOC107278224 (aspartic proteinase nepenthesin-1)
- LOC107278740 (aspartyl protease family protein At5g10770)
- LOC112938796 (aspartic proteinase nepenthesin-2)
- LOC112939089 (aspartic proteinase PCS1)
- LOC136357476 (uncharacterized LOC136357476)
- LOC4323872 (aspartic proteinase CDR1)
- LOC4325154 (aspartic proteinase-like)
- LOC4325280 (aspartic proteinase NANA, chloroplast)
- LOC4325291 (aspartic proteinase nepenthesin-1)
- LOC4325406 (aspartyl protease AED3)
- LOC4325476 (protein ASPARTIC PROTEASE IN GUARD CELL 1)
- LOC4325964 (aspartyl protease family protein 2)
- LOC4326528 (chitinase CLP)
- LOC4326529 (chitinase CLP-like)
- LOC4326530 (chitinase CLP-like)
- LOC4326531 (chitinase CLP-like)
- LOC4326534 (chitinase CLP-like)
- LOC4326535 (chitinase CLP-like)
- LOC4326588 (aspartic proteinase oryzasin-1-like)
- LOC4327509 (aspartic proteinase PCS1)
- LOC4327861 (aspartic proteinase oryzasin-1-like)
- LOC4329142 (aspartyl protease family protein 2)
- LOC4329350 (aspartic proteinase 39)
- LOC4330551 (aspartyl protease family protein At5g10770)
- LOC4330552 (aspartyl protease family protein At5g10770)
- LOC4330554 (aspartyl protease family protein At5g10770)
- LOC4330617 (aspartyl protease APCB1)
- LOC4330744 (aspartic proteinase-like protein 1)
- LOC4331874 (aspartyl protease 25-like)
- LOC4332395 (aspartic proteinase PCS1)
- LOC4332657 (aspartic proteinase nepenthesin-1)
- LOC4332658 (aspartic proteinase nepenthesin-1)
- LOC4335219 (aspartyl protease family protein 1)
- LOC4335497 (aspartic proteinase nepenthesin-1)
- LOC4335504 (aspartic proteinase 36)
- LOC4335507 (aspartic proteinase 36)
- LOC4335980 (aspartic proteinase nepenthesin-1)
- LOC4335981 (aspartyl protease 37)
- LOC4336513 (probable aspartyl protease At4g16563)
- LOC4336845 (aspartyl protease UND)
- LOC4337460 (probable aspartyl protease At4g16563)
- LOC4337744 (aspartic proteinase-like)
- LOC4338650 (aspartic proteinase nepenthesin-1)
- LOC4338739 (probable aspartic proteinase GIP2)
- LOC4338740 (probable aspartic proteinase GIP2)
- LOC4339574 (aspartic proteinase NANA, chloroplast)
- LOC4339639 (aspartic proteinase oryzasin-1-like)
- LOC4339784 (aspartyl protease family protein 2)
- LOC4339787 (aspartic proteinase CDR1)
- LOC4339818 (aspartic proteinase NANA, chloroplast)
- LOC4339938 (aspartyl protease family protein At5g10770)
- LOC4339940 (aspartyl protease family protein At5g10770)
- LOC4339944 (aspartyl protease family protein At5g10770)
- LOC4339951 (aspartyl protease family protein At5g10770)
- LOC4340449 (aspartic proteinase nepenthesin-1)
- LOC4340719 (aspartyl protease APCB1)
- LOC4340840 (aspartyl protease family protein At5g10770)
- LOC4341509 (aspartyl protease family protein At5g10770)
- LOC4342085 (aspartyl protease family protein 1)
- LOC4343460 (aspartic proteinase nepenthesin-1)
- LOC4343461 (aspartic proteinase nepenthesin-1)
- LOC4343462 (aspartic proteinase nepenthesin-1)
- LOC4343783 (aspartic proteinase 36)
- LOC4344165 (aspartyl protease 25-like)
- LOC4344940 (aspartic proteinase CDR1)
- LOC4344941 (aspartic proteinase nepenthesin-1)
- LOC4345125 (aspartyl protease family protein At5g10770)
- LOC4345799 (aspartic proteinase nepenthesin-1)
- LOC4345800 (aspartic proteinase nepenthesin-1)
- LOC4347098 (aspartyl protease family protein At5g10770)
- LOC4347231 (aspartic proteinase nepenthesin-1)
- LOC4347233 (aspartic proteinase nepenthesin-1)
- LOC4347403 (aspartyl protease family protein At5g10770)
- LOC4347737 (aspartyl protease family protein 1)
- LOC4349245 (aspartic proteinase nepenthesin-1)
- LOC4349246 (aspartic proteinase nepenthesin-1)
- LOC4349956 (aspartic proteinase Asp1-like)
- LOC4349962 (aspartic proteinase Asp1-like)
- LOC4350077 (protein ASPARTIC PROTEASE IN GUARD CELL 1)
- LOC4351659 (aspartic proteinase Asp1-like)
- LOC4352105 (endoglucanase 18-like)
- LOC4352651 (uncharacterized LOC4352651)
- LOC9266490 (chitinase CLP)
- LOC9267579 (aspartic proteinase-like protein 2)
- LOC9270164 (probable aspartic proteinase GIP2)
- LOC9270895 (cyclin-dependent protein kinase inhibitor SMR4)
- LOC9271269 (aspartyl protease family protein At5g10770)
- LOC9271549 (probable aspartyl protease At4g16563)
- LOC_Os01g48750
- LOC_Os03g17280
- LOC_Os03g20270
- LOC_Os03g60500
- LOC_Os04g12160
- LOC_Os04g53150
- LOC_Os04g58070
- LOC_Os05g09530
- LOC_Os05g33420
- LOC_Os06g03120
- LOC_Os06g20140
- LOC_Os07g34250
- LOC_Os07g34910
- LOC_Os08g09820
- LOC_Os08g36520
- LOC_Os09g20730
- LOC_Os10g24970
- LOC_Os10g39270
- LOC_Os10g39390
- LOC_Os11g08180
- LOC_Os11g08190

Threonine-type peptidase activities (3):
LOC4324525, LOC4324526, LOC4336033

Metallopeptidase activities (67):
- LOC107280146 (uncharacterized LOC107280146)
- LOC112935998 (leucine aminopeptidase 2, chloroplastic-like)
- LOC4323840 (plastoglobule-localized metallopeptidase 48, chloroplastic)
- LOC4324011 (probable aspartyl aminopeptidase)
- LOC4324677 (zinc protease PQQL-like)
- LOC4324686 (IAA-amino acid hydrolase ILR1-like 1)
- LOC4325012 (probable thimet oligopeptidase)
- LOC4326310 (ATP-dependent zinc metalloprotease FTSH 4, mitochondrial-like)
- LOC4326311 (ATP-dependent zinc metalloprotease FTSH 5, mitochondrial-like)
- LOC4326432 (insulin-degrading enzyme-like 1, peroxisomal)
- LOC4326550 (probable glutamate carboxypeptidase LAMP1)
- LOC4326617 (ATP-dependent zinc metalloprotease FTSH 9, chloroplastic/mitochondrial-like)
- LOC4327207 (probable glutamate carboxypeptidase LAMP1)
- LOC4327208 (probable glutamate carboxypeptidase LAMP1)
- LOC4327502 (ATP-dependent zinc metalloprotease FTSH 3, mitochondrial-like)
- LOC4327677 (IAA-amino acid hydrolase ILR1-like 2)
- LOC4328102 (uncharacterized LOC4328102)
- LOC4328737 (aminopeptidase M1-A-like)
- LOC4329777 (prohibitin-3, mitochondrial)
- LOC4330159 (ATP-dependent zinc metalloprotease FTSH 7, chloroplastic-like)
- LOC4330318 (CAAX prenyl protease 1 homolog)
- LOC4330648 (mitochondrial metalloendopeptidase OMA1)
- LOC4330680 (metalloendoproteinase 2-MMP)
- LOC4330811 (methionine aminopeptidase 1D, chloroplastic/mitochondrial)
- LOC4331244 (probable cytosolic oligopeptidase A)
- LOC4332762 (nardilysin-like)
- LOC4334001 (uncharacterized LOC4334001)
- LOC4334380 (probable glutamate carboxypeptidase PLA3)
- LOC4334583 (Epoxide hydrolase)
- LOC4334707 (IAA-amino acid hydrolase ILR1-like 3)
- LOC4336070 (prohibitin-3, mitochondrial)
- LOC4336420 (uncharacterized LOC4336420)
- LOC4336428 (IAA-amino acid hydrolase ILR1-like 5)
- LOC4336948 (methionine aminopeptidase 1B, chloroplastic)
- LOC4339002 (ATP-dependent zinc metalloprotease FTSH 8, mitochondrial-like)
- LOC4340100 (carboxypeptidase SOL1)
- LOC4340563 (ATP-dependent zinc metalloprotease FTSH 6, chloroplastic-like)
- LOC4341769 (aminopeptidase P1)
- LOC4341796 (ATP-dependent zinc metalloprotease FTSH 2, chloroplastic-like)
- LOC4341884 (mitochondrial intermediate peptidase, mitochondrial)
- LOC4341907 (IAA-amino acid hydrolase ILR1-like 6)
- LOC4342113 (ATP-dependent zinc metalloprotease FTSH 1, chloroplastic-like)
- LOC4342685 (aminopeptidase P2)
- LOC4342838 (IAA-amino acid hydrolase ILR1-like 7)
- LOC4342839 (IAA-amino acid hydrolase ILR1-like 8)
- LOC4342962 (uncharacterized LOC4342962)
- LOC4343067 (methionine aminopeptidase 1B, chloroplastic)
- LOC4343349 (methionine aminopeptidase 1B, chloroplastic)
- LOC4343659 (insulin-degrading enzyme-like 1, peroxisomal)
- LOC4343660 (insulin-degrading enzyme-like 1, peroxisomal)
- LOC4345501 (aminopeptidase M1-B-like)
- LOC4346194 (methionine aminopeptidase 2A)
- LOC4346337 (puromycin-sensitive aminopeptidase-like)
- LOC4346854 (aminopeptidase M1-C-like)
- LOC4346856 (aminopeptidase M1-D-like)
- LOC4349075 (methionine aminopeptidase 1A)
- LOC4349359 (metalloendoproteinase 1-MMP)
- LOC4350665 (aminopeptidase P1)
- LOC4351851 (probable aspartyl aminopeptidase)
- LOC4352123 (putative leucine aminopeptidase 1)
- LOC4352851 (methionine aminopeptidase 2B)
- LOC9266542 (insulin-degrading enzyme-like 1, peroxisomal)
- LOC9270797 (metalloendoproteinase 2-MMP)
- LOC_Os01g57082
- LOC_Os03g62070
- LOC_Os09g19800
- LOC_Os10g40859

Protease inhibitor activities (51):
LOC107275683, LOC4335551, LOC_Os01g42860, LOC112937351, LOC107275426, LOC_Os11g11520, LOC4334617, LOC_Os02g03150, LOC4324380, LOC107275516, LOC107275734, LOC_Os11g18660, LOC4339190, LOC_Os02g03140, LOC4333170, LOC107277069, LOC4338771, LOC_Os04g45120, LOC_Os07g06530, LOC9268573, LOC107275723, LOC4336455, LOC107278042, LOC9266701, LOC_Os08g34249,
LOC4327535, LOC_Os05g43590, LOC_Os03g41419, LOC_Os11g11720, LOC107275671, LOC4324351, LOC107277756, LOC4325989, LOC9267088, LOC4333434, LOC9271283, LOC4326272, LOC9271001, LOC136353847, LOC4332021, LOC9271230, LOC4326898, LOC_Os05g01920, LOC4326000, LOC4325999, LOC4325998, LOC9270376, LOC_Os08g34258, LOC_Os11g37110, LOC9268662,
LOC107275648

MapMan bin: Protein homeostasis > proteolysis
Identifier: 19.4
Parent bin: Protein homeostasis
Child terms with annotated genes: Protein homeostasis > proteolysis > cysteine-type peptidase activities (49); Protein homeostasis > proteolysis > serine-type peptidase activities (111); Protein homeostasis > proteolysis > aspartic-type peptidase activities (129); Protein homeostasis > proteolysis > threonine-type peptidase activities (3); Protein homeostasis > proteolysis > metallopeptidase activities (67); Protein homeostasis > proteolysis > protease inhibitor activities (51)
